Glycolysis in Trichophyton interdigitale MR816

Class: Carbohydrate degradation. Proteins placed by automatic annotation (unreviewed entries).

Sub-pathway: D-glyceraldehyde 3-phosphate and glycerone phosphate from D-glucose
Step 2 of 4: glucose-6-phosphate isomerase (EC 5.3.1.9). Genes: pgi (H109_03881, A0A059J8S4)
  alpha-D-glucose 6-phosphate = beta-D-fructose 6-phosphate [RHEA:11816]
Step 3 of 4: 6-phosphofructokinase (EC 2.7.1.11). Genes: H109_02017 (A0A059JEV4)
  beta-D-fructose 6-phosphate + ATP = beta-D-fructose 1,6-bisphosphate + ADP + H(+) [RHEA:16109]
Step 4 of 4: fructose-bisphosphate aldolase (EC 4.1.2.13). Genes: H109_01416 (A0A059JG25), H109_01361 (A0A059JGS8)
  beta-D-fructose 1,6-bisphosphate = D-glyceraldehyde 3-phosphate + dihydroxyacetone phosphate [RHEA:14729]

Sub-pathway: D-glyceraldehyde 3-phosphate from glycerone phosphate
Step 1 of 1: triose-phosphate isomerase (EC 5.3.1.1). Genes: H109_02568 (A0A059JDR5), H109_00103 (A0A059JKC9)
  D-glyceraldehyde 3-phosphate = dihydroxyacetone phosphate [RHEA:18585]

Sub-pathway: pyruvate from D-glyceraldehyde 3-phosphate
Step 1 of 5: glyceraldehyde-3-phosphate dehydrogenase (phosphorylating) (EC 1.2.1.12); glyceraldehyde-3-phosphate dehydrogenase (NAD(P)(+)) (phosphorylating) (EC 1.2.1.59). Genes: H109_07568 (A0A059IXZ4)
  D-glyceraldehyde 3-phosphate + phosphate + NAD(+) = (2R)-3-phospho-glyceroyl phosphate + NADH + H(+) [RHEA:10300]
Step 3 of 5: phosphoglycerate mutase (2,3-diphosphoglycerate-dependent) (EC 5.4.2.11); phosphoglycerate mutase (2,3-diphosphoglycerate-independent) (EC 5.4.2.12). Genes: H109_05939 (A0A059J2R7)
  (2R)-2-phosphoglycerate = (2R)-3-phosphoglycerate [RHEA:15901]
Step 4 of 5: phosphopyruvate hydratase (EC 4.2.1.11). Genes: H109_04445 (A0A059J8B6)
  (2R)-2-phosphoglycerate = phosphoenolpyruvate + H2O [RHEA:10164]
Step 5 of 5: pyruvate kinase (EC 2.7.1.40). Genes: H109_06424 (A0A059J2C9)
  pyruvate + ATP = phosphoenolpyruvate + ADP + H(+) [RHEA:18157]

Not placed at a step:
Other members. Genes: H109_04954 (A0A059J5J0), H109_05273 (A0A059J5Q0), H109_04090 (A0A059J855), H109_03950 (A0A059J8W4), H109_03574 (A0A059JA28)
